Protein export - Citromicrobium sp. JL477
KEGG pathway cij03060
Organism: Citromicrobium sp. JL477 (Prokaryotes > Bacteria > Alphaproteobacteria > Citromicrobium)
Projected from a reference pathway through KEGG orthologs, so not all of it need apply to this organism.
Only part of this genome's gene assignments is listed here.
Class: Genetic Information Processing > Folding, sorting and degradation

The protein export is the active transport of proteins from the cytoplasm to the exterior of the cell, or to the periplasmic compartment in Gram-negative bacteria. The sec dependent pathway is the general protein export system that transports newly synthesized proteins into or across the cell membrane. The translocation channel is formed from a conserved trimeric membrane protein complex, called the Sec61/SecY complex. The twin-arginine translocation (Tat) pathway is another protein transport system that transports folded proteins in bacteria, archaea, and chloroplasts. Many Tat systems comprise three functionally different membrane proteins, TatA, TatB, and TatC, but TatA and TatE seem to have overlapping functions, with TatA having by far the more important role.

Genes:
  WG74_14170: preprotein translocase subunit SecY [K03076]
  WG74_03550: membrane protein insertase YidC [K03217]
